Organism: Aliidiomarina haloalkalitolerans. Proteins placed by automatic annotation (unreviewed entries).

Sub-pathway: 2-hydroxy-3-oxobutyl phosphate from D-ribulose 5-phosphate
Step 1 of 1: 3,4-dihydroxy-2-butanone-4-phosphate synthase (EC 4.1.99.12). Genes: ribB (CWE06_00040, A0A432VXD2)
  D-ribulose 5-phosphate = (2S)-2-hydroxy-3-oxobutyl phosphate + formate + H(+) [RHEA:18457]

Sub-pathway: 5-amino-6-(D-ribitylamino)uracil from GTP
Step 1 of 4: GTP cyclohydrolase II (EC 3.5.4.25). Genes: ribA (CWE06_08245, A0A432VSX0)
  GTP + 4 H2O = 2,5-diamino-6-hydroxy-4-(5-phosphoribosylamino)-pyrimidine + formate + 2 phosphate + 3 H(+) [RHEA:23704]

Sub-pathway: riboflavin from 2-hydroxy-3-oxobutyl phosphate and 5-amino-6-(D-ribitylamino)uracil
Step 1 of 2: 6,7-dimethyl-8-ribityllumazine synthase (EC 2.5.1.78). Genes: ribH (CWE06_07420, A0A432VTR0)
  (2S)-2-hydroxy-3-oxobutyl phosphate + 5-amino-6-(D-ribitylamino)uracil = 6,7-dimethyl-8-(1-D-ribityl)lumazine + phosphate + 2 H2O + H(+) [RHEA:26152]

Not placed at a step:
Other members. Genes: ribD (CWE06_00035, A0A432VZH7)

Pathway: riboflavin biosynthesis (cofactor biosynthesis) in Aliidiomarina haloalkalitolerans.
